Organism: Bermanella marisrubri. Proteins placed by automatic annotation (unreviewed entries).

Sub-pathway: glutaryl-CoA from L-lysine
Step 6 of 6: dihydrolipoyllysine-residue succinyltransferase (EC 2.3.1.61). Genes: RED65_09444 (Q1N6I7)
  N(6)-[(R)-dihydrolipoyl]-L-lysyl-[protein] + succinyl-CoA = N(6)-[(R)-S(8)-succinyldihydrolipoyl]-L-lysyl-[protein] + CoA [RHEA:15213]

Pathway: L-lysine degradation via saccharopine pathway (amino-acid degradation) in Bermanella marisrubri.
